Thiamine diphosphate biosynthesis in candidate division MSBL1 archaeon SCGC-AAA385D11

Class: Cofactor biosynthesis. Proteins placed by automatic annotation (unreviewed entries).

Member: sulfide-dependent adenosine diphosphate thiazole synthase (EC 2.4.2.59). Genes: thi4 (AKJ58_01375, A0A133VNA1)
  hydrogen sulfide + glycine + NAD(+) = ADP-5-ethyl-4-methylthiazole-2-carboxylate + nicotinamide + 3 H2O + H(+) [RHEA:55704]
